Organism: Oleiphilus messinensis. Proteins placed by automatic annotation (unreviewed entries).

Member: 3-hydroxyisobutyrate dehydrogenase (EC 1.1.1.31). Genes: OLMES_4822 (A0A1Y0IEF0)
  3-hydroxy-2-methylpropanoate + NAD(+) = 2-methyl-3-oxopropanoate + NADH + H(+) [RHEA:17681]

Pathway: L-valine degradation (amino-acid degradation) in Oleiphilus messinensis.
